Pentose phosphate pathway in Thermoleptolyngbya sichuanensis A183

Genome GCF_013177315.1 (Cyanobacteriota); 7 of 8 orthologous groups present.

- Zwf, Glucose-6-phosphate dehydrogenase (COG0364; EC 1.1.1.49): HPC62_RS02845 (WP_172353661.1, 509 aa)
- Pgl, 6-phosphogluconolactonase (COG0363; EC 3.1.1.31): HPC62_RS05685 (WP_172354144.1, 239 aa), HPC62_RS08085 (WP_172354685.1, 258 aa)
- Gnd, 6-phosphogluconate dehydrogenase (COG0362; EC 1.1.1.44): HPC62_RS21150 (WP_172358397.1, 478 aa)
- Rpe, Ribulose-5-phosphate 3-epimerase (COG0036; EC 5.1.3.1): HPC62_RS14540 (WP_172358967.1, 235 aa)
- RpiA, Ribose 5-phosphate isomerase A (COG0120; EC 5.3.1.6): HPC62_RS04765 (WP_172353989.1, 234 aa)
- TktA, Transketolase (COG0021; EC 2.2.1.1): HPC62_RS05790 (WP_172354163.1, 670 aa), HPC62_RS16335 (WP_172357406.1, 636 aa)
- TalB, Transaldolase (COG0176; EC 2.2.1.2): HPC62_RS04320 (WP_172353910.1, 389 aa)
Not found in this genome: RpiB (COG0698)
